# Redox homeostasis > enzymatic reactive oxygen scavenging > catalase

Organism: Anthoceros agrestis
Source: MapMan bin assignment (PLAZA 5.0)

Genes assigned to this bin (2):
- AagrBONN_evm.TU.Sc2ySwM_117.4046
- AagrBONN_evm.TU.Sc2ySwM_344.1984

Identifier: 10.2.2
Parent bin: Redox homeostasis > enzymatic reactive oxygen scavenging
